One subsystem of phaeogem Schizocladia ischiensis, a genome-scale metabolic model of Schizocladia ischiensis: 3 reactions and 3 genes.

1. L-Arginine carboxy-lyase
   L-arginine + H+ => agmatine + CO2  (cytosol)
   Genes: S_ischiensis_contig36_11000_1

2. Agmatine iminohydrolase
   H2O + agmatine => ammonium + N-carbamoylputrescine  (cytosol)
   Genes: S_ischiensis_contig69_17859_1

3. N-Carbamoylputrescine amidohydrolase
   2 H+ + N-carbamoylputrescine + H2O => putrescine + CO2 + ammonium  (cytosol)
   Genes: S_ischiensis_contig88_20329_1

Subsystem: L-arginine degradation IV (arginine decarboxylase/agmatine deiminase pathway)